CDP-diacylglycerol biosynthesis in Planococcus glaciei

Class: Phospholipid metabolism. Proteins placed by automatic annotation (unreviewed entries).

Sub-pathway: CDP-diacylglycerol from sn-glycerol 3-phosphate
Step 3 of 3: phosphatidate cytidylyltransferase (EC 2.7.7.41). Genes: HF394_00140 (A0A7H8QG44)
  a 1,2-diacyl-sn-glycero-3-phosphate + CTP + H(+) = a CDP-1,2-diacyl-sn-glycerol + diphosphate [RHEA:16229]
